Ribosome 30S subunit in Rivularia PCC 7116

Genome GCF_000316665.1 (Cyanobacteriota); 21 of 21 orthologous groups present.

- RpsA, Ribosomal protein S1 (COG0539): RIV7116_RS03135 (WP_015116817.1, 304 aa), RIV7116_RS20680 (WP_015120262.1, 442 aa)
- RpsB, Ribosomal protein S2 (COG0052): RIV7116_RS20365 (WP_015120199.1, 274 aa)
- RpsC, Ribosomal protein S3 (COG0092): RIV7116_RS12785 (WP_015118721.1, 250 aa)
- RpsD, Ribosomal protein S4 or related protein (COG0522): RIV7116_RS17865 (WP_015119707.1, 202 aa)
- RpsE, Ribosomal protein S5 (COG0098): RIV7116_RS12835 (WP_015118731.1, 175 aa)
- RpsF, Ribosomal protein S6 (COG0360): RIV7116_RS20330 (WP_015120192.1, 115 aa), RIV7116_RS33535 (WP_015116222.1, 504 aa)
- RpsG, Ribosomal protein S7 (COG0049): RIV7116_RS05170 (WP_015117215.1, 156 aa)
- RpsH, Ribosomal protein S8 (COG0096): RIV7116_RS12820 (WP_015118728.1, 133 aa)
- RpsI, Ribosomal protein S9 (COG0103): RIV7116_RS12890 (WP_015118742.1, 138 aa)
- RpsJ, Ribosomal protein S10 (COG0051): RIV7116_RS05155 (WP_015117212.1, 105 aa)
- RpsK, Ribosomal protein S11 (COG0100): RIV7116_RS12865 (WP_015118737.1, 131 aa)
- RpsL, Ribosomal protein S12 (COG0048): RIV7116_RS05175 (WP_015117216.1, 125 aa)
- RpsM, Ribosomal protein S13 (COG0099): RIV7116_RS12860 (WP_015118736.1, 126 aa)
- RpsN, Ribosomal protein S14 (COG0199): RIV7116_RS06820 (WP_015117548.1, 100 aa)
- RpsO, Ribosomal protein S15P/S13E (COG0184): RIV7116_RS13430 (WP_015118842.1, 88 aa)
- RpsP, Ribosomal protein S16 (COG0228): RIV7116_RS01695 (WP_015116530.1, 86 aa)
- RpsQ, Ribosomal protein S17 (COG0186): RIV7116_RS12800 (WP_015118724.1, 82 aa)
- RpsR, Ribosomal protein S18 (COG0238): RIV7116_RS00085 (WP_015116210.1, 71 aa)
- RpsS, Ribosomal protein S19 (COG0185): RIV7116_RS12775 (WP_015118719.1, 91 aa)
- RpsT, Ribosomal protein S20 (COG0268): RIV7116_RS03465 (WP_015116883.1, 98 aa)
- RpsU, Ribosomal protein S21 (COG0828): RIV7116_RS09250 (WP_015118031.1, 59 aa), RIV7116_RS24795 (WP_015121075.1, 62 aa)
